A KEGG organism pathway
Organism: Naumovozyma castellii (Eukaryotes > Fungi > Ascomycetes > Saccharomycetes)
Projected from a reference pathway through KEGG orthologs, so not all of it need apply to this organism.

## Reaction sequence 1 (genes listed for only part of it)
(1) GTP => Formamidopyrimidine nucleoside triphosphate. GTP + H2O <=> Formamidopyrimidine nucleoside triphosphate (R00428, EC 3.5.4.16). Catalysed by GTP cyclohydrolase IA: NCAS0E04030 (NCAS_0E04030).
(2) Formamidopyrimidine nucleoside triphosphate => 2,5-Diaminopyrimidine nucleoside triphosphate. Formamidopyrimidine nucleoside triphosphate + H2O <=> 2,5-Diaminopyrimidine nucleoside triphosphate + Formate (R05046, EC 3.5.4.16). Catalysed by GTP cyclohydrolase IA: NCAS0E04030.
(3) 2,5-Diaminopyrimidine nucleoside triphosphate <=> 2,5-Diamino-6-(5'-triphosphoryl-3',4'-trihydroxy-2'-oxopentyl)-amino-4-oxopyrimidine (R05048, EC 3.5.4.16). Catalysed by GTP cyclohydrolase IA: NCAS0E04030.
(4) 2,5-Diamino-6-(5'-triphosphoryl-3',4'-trihydroxy-2'-oxopentyl)-amino-4-oxopyrimidine => 7,8-Dihydroneopterin 3'-triphosphate. 7,8-Dihydroneopterin 3'-triphosphate + H2O <=> 2,5-Diamino-6-(5'-triphosphoryl-3',4'-trihydroxy-2'-oxopentyl)-amino-4-oxopyrimidine (R04639, EC 3.5.4.16). Catalysed by GTP cyclohydrolase IA: NCAS0E04030.
(5) 7,8-Dihydroneopterin 3'-triphosphate => Dihydroneopterin phosphate. Reaction R04638. No gene is listed for this step.
(6) Dihydroneopterin phosphate => 7,8-Dihydroneopterin. Reaction R04621. No gene is listed for this step.
  Alternative to steps 5-6: 7,8-Dihydroneopterin 3'-triphosphate => 7,8-Dihydroneopterin. 7,8-Dihydroneopterin 3'-triphosphate + 3 H2O <=> 7,8-Dihydroneopterin + 3 Orthophosphate (R04620, EC 3.1.3.1). Catalysed by alkaline phosphatase: NCAS0B02430 (NCAS_0B02430).
(7) 7,8-Dihydroneopterin => 6-(Hydroxymethyl)-7,8-dihydropterin. 7,8-Dihydroneopterin <=> Glycolaldehyde + 6-(Hydroxymethyl)-7,8-dihydropterin (R03504, EC 4.1.2.25). Catalysed by dihydroneopterin aldolase / 2-amino-4-hydroxy-6-hydroxymethyldihydropteridine diphosphokinase / dihydropteroate synthase: NCAS0A00710 (NCAS_0A00710).
(8) 6-(Hydroxymethyl)-7,8-dihydropterin => 6-Hydroxymethyl-7,8-dihydropterin diphosphate. ATP + 6-(Hydroxymethyl)-7,8-dihydropterin <=> AMP + 6-Hydroxymethyl-7,8-dihydropterin diphosphate (R03503, EC 2.7.6.3). Catalysed by dihydroneopterin aldolase / 2-amino-4-hydroxy-6-hydroxymethyldihydropteridine diphosphokinase / dihydropteroate synthase: NCAS0A00710.
(9) From the product of step 7: 6-(Hydroxymethyl)-7,8-dihydropterin => Dihydropteroate. 6-(Hydroxymethyl)-7,8-dihydropterin + 4-Aminobenzoate <=> Dihydropteroate + H2O (R03066, EC 2.5.1.15). Catalysed by dihydroneopterin aldolase / 2-amino-4-hydroxy-6-hydroxymethyldihydropteridine diphosphokinase / dihydropteroate synthase: NCAS0A00710.
(10) From the product of step 8: 6-Hydroxymethyl-7,8-dihydropterin diphosphate => Dihydropteroate. 6-Hydroxymethyl-7,8-dihydropterin diphosphate + 4-Aminobenzoate <=> Diphosphate + Dihydropteroate (R03067, EC 2.5.1.15). Catalysed by dihydroneopterin aldolase / 2-amino-4-hydroxy-6-hydroxymethyldihydropteridine diphosphokinase / dihydropteroate synthase: NCAS0A00710.
(11) Dihydropteroate => Dihydrofolate. ATP + Dihydropteroate + L-Glutamate <=> ADP + Orthophosphate + Dihydrofolate (R02237, EC 6.3.2.12, 6.3.2.17). Catalysed by folylpolyglutamate synthase: NCAS0B01590 (NCAS_0B01590); dihydrofolate synthase: NCAS0A04290 (NCAS_0A04290).
(12) Dihydrofolate <=> Tetrahydrofolate. Tetrahydrofolate + NAD+ <=> Dihydrofolate + NADH + H+ (R00936, EC 1.5.1.3). Catalysed by dihydrofolate reductase: NCAS0B01500 (NCAS_0B01500). Alternatively: Tetrahydrofolate + NADP+ <=> Dihydrofolate + NADPH + H+ (R00939, EC 1.5.1.3). Catalysed by dihydrofolate reductase: NCAS0B01500.

## Further reactions
  GTP => 2,5-Diamino-6-(5-phospho-D-ribosylamino)pyrimidin-4(3H)-one. GTP + 4 H2O <=> Formate + 2,5-Diamino-6-(5-phospho-D-ribosylamino)pyrimidin-4(3H)-one + 2 Orthophosphate (R00425, EC 3.5.4.25). Catalysed by GTP cyclohydrolase II: NCAS0A10910 (NCAS_0A10910).
  Dihydrofolate <=> Folate. Dihydrofolate + NAD+ <=> Folate + NADH + H+ (R02235, EC 1.5.1.3). Catalysed by dihydrofolate reductase: NCAS0B01500.
  Folate => Tetrahydrofolate. Tetrahydrofolate + 2 NAD+ <=> Folate + 2 NADH + 2 H+ (R00937, EC 1.5.1.3). Catalysed by dihydrofolate reductase: NCAS0B01500.
  Tetrahydrofolate <=> THF-L-glutamate. ATP + Tetrahydrofolate + L-Glutamate <=> ADP + Orthophosphate + THF-L-glutamate (R00942, EC 6.3.2.17). Catalysed by folylpolyglutamate synthase: NCAS0B01590.
  Folate => Tetrahydrofolate. Tetrahydrofolate + 2 NADP+ <=> Folate + 2 NADPH + 2 H+ (R00940, EC 1.5.1.3). Catalysed by dihydrofolate reductase: NCAS0B01500.
  Dihydrofolate <=> Folate. Dihydrofolate + NADP+ <=> Folate + NADPH + H+ (R02236, EC 1.5.1.3). Catalysed by dihydrofolate reductase: NCAS0B01500.
  4a-Hydroxytetrahydrobiopterin => Dihydrobiopterin. 4a-Hydroxytetrahydrobiopterin <=> Dihydrobiopterin + H2O (R04734, EC 4.2.1.96). Catalysed by 4a-hydroxytetrahydrobiopterin dehydratase: NCAS0A12640 (NCAS_0A12640).
  7,8-Dihydrobiopterin => Tetrahydrobiopterin. Tetrahydrobiopterin + NADP+ <=> 7,8-Dihydrobiopterin + NADPH + H+ (R11765, EC 1.5.1.3). Catalysed by dihydrofolate reductase: NCAS0B01500.
  Chorismate => 4-Amino-4-deoxychorismate. Chorismate + L-Glutamine <=> 4-Amino-4-deoxychorismate + L-Glutamate (R01716, EC 2.6.1.85). Catalysed by para-aminobenzoate synthetase: NCAS0A05400 (NCAS_0A05400).
  4-Amino-4-deoxychorismate => 4-Aminobenzoate. 4-Amino-4-deoxychorismate <=> 4-Aminobenzoate + Pyruvate (R05553, EC 4.1.3.38). Catalysed by 4-amino-4-deoxychorismate lyase: NCAS0F02220 (NCAS_0F02220).
  THF-polyglutamate <=> THF-polyglutamate. ATP + THF-polyglutamate(n) + L-Glutamate <=> ADP + Orthophosphate + THF-polyglutamate(n+1) (R04241, EC 6.3.2.17). Catalysed by folylpolyglutamate synthase: NCAS0B01590.

Name of this pathway: Folate biosynthesis - Naumovozyma castellii
KEGG pathway ncs00790
Class: Metabolism > Metabolism of cofactors and vitamins
